Organism: Thioalkalivibrio nitratireducens DSM 14787, genome GCF_000321415.2 (Gammaproteobacteria); 32 of 33 orthologous groups of one pathway present.

- RplA, Ribosomal protein L1 (COG0081): TVNIR_RS12180 (WP_015259336.1, 231 aa)
- RplB, Ribosomal protein L2 (COG0090): TVNIR_RS12115 (WP_015259325.1, 273 aa)
- RplC, Ribosomal protein L3 (COG0087): TVNIR_RS12130 (WP_015259328.1, 214 aa)
- RplD, Ribosomal protein L4 (COG0088): TVNIR_RS12125 (WP_015259327.1, 201 aa)
- RplE, Ribosomal protein L5 (COG0094): TVNIR_RS12070 (WP_015259318.1, 179 aa)
- RplF, Ribosomal protein L6P/L9E (COG0097): TVNIR_RS12055 (WP_015259315.1, 176 aa)
- RplI, Ribosomal protein L9 (COG0359): TVNIR_RS15395 (WP_015260000.1, 149 aa)
- RplJ, Ribosomal protein L10 (COG0244): TVNIR_RS12175 (WP_211263197.1, 174 aa)
- RplK, Ribosomal protein L11 (COG0080): TVNIR_RS12185 (WP_015259337.1, 143 aa)
- RplL, Ribosomal protein L7/L12 (COG0222): TVNIR_RS12170 (WP_015259334.1, 125 aa)
- RplM, Ribosomal protein L13 (COG0102): TVNIR_RS15085 (WP_015259932.1, 142 aa)
- RplN, Ribosomal protein L14 (COG0093): TVNIR_RS12080 (WP_006747232.1, 122 aa)
- RplO, Ribosomal protein L15 (COG0200): TVNIR_RS12035 (WP_015259311.1, 143 aa)
- RplP, Ribosomal protein L16/L10AE (COG0197): TVNIR_RS12095 (WP_006747229.1, 137 aa)
- RplQ, Ribosomal protein L17 (COG0203): TVNIR_RS12005 (WP_015259306.1, 125 aa)
- RplR, Ribosomal protein L18 (COG0256): TVNIR_RS12050 (WP_015259314.1, 117 aa)
- RplS, Ribosomal protein L19 (COG0335): TVNIR_RS16180 (WP_015260156.1, 118 aa)
- RplT, Ribosomal protein L20 (COG0292): TVNIR_RS10420 (WP_015258995.1, 119 aa)
- RplU, Ribosomal protein L21 (COG0261): TVNIR_RS00755 (WP_015257031.1, 103 aa)
- RplV, Ribosomal protein L22 (COG0091): TVNIR_RS12105 (WP_015259323.1, 116 aa)
- RplW, Ribosomal protein L23 (COG0089): TVNIR_RS12120 (WP_015259326.1, 98 aa)
- RplX, Ribosomal protein L24 (COG0198): TVNIR_RS12075 (WP_015259319.1, 105 aa)
- RplY, Ribosomal protein L25 (general stress protein Ctc) (COG1825): TVNIR_RS12645 (WP_015259424.1, 212 aa)
- RpmA, Ribosomal protein L27 (COG0211): TVNIR_RS00760 (WP_006746407.1, 86 aa)
- RpmB, Ribosomal protein L28 (COG0227): TVNIR_RS00495 (WP_015256977.1, 78 aa)
- RpmC, Ribosomal protein L29 (COG0255): TVNIR_RS12090 (WP_043739690.1, 64 aa)
- RpmD, Ribosomal protein L30/L7E (COG1841): TVNIR_RS12040 (WP_006747240.1, 59 aa)
- RpmE, Ribosomal protein L31 (COG0254): TVNIR_RS01075 (WP_006746820.1, 67 aa)
- RpmF, Ribosomal protein L32 (COG0333): TVNIR_RS06420 (WP_015258180.1, 65 aa)
- RpmG, Ribosomal protein L33 (COG0267): TVNIR_RS00490 (WP_015256976.1, 55 aa)
- RpmH, Ribosomal protein L34 (COG0230): TVNIR_RS19425 (WP_015260528.1, 44 aa)
- RpmI, Ribosomal protein L35 (COG0291): TVNIR_RS10425 (WP_006748586.1, 65 aa)
Not found in this genome: RpmJ (COG0257)

Pathway or system: Ribosome 50S subunit.
